Glycine biosynthesis in Bythopirellula goksoeyrii

Class: Amino-acid biosynthesis. Proteins placed by automatic annotation (unreviewed entries).

Sub-pathway: glycine from L-serine
Step 1 of 1: glycine hydroxymethyltransferase (EC 2.1.2.1). Genes: glyA (Pr1d_48220, A0A5B9QK99)
  (6R)-5,10-methylene-5,6,7,8-tetrahydrofolate + glycine + H2O = (6S)-5,6,7,8-tetrahydrofolate + L-serine [RHEA:15481]
